A KEGG organism pathway
Organism: Actinacidiphila reveromycinica (Prokaryotes > Bacteria > Actinomycetota > Actinacidiphila)
Projected from a reference pathway through KEGG orthologs, so not all of it need apply to this organism.

Reaction sequence 1
Step 1: UDP => dUDP. dUDP + Thioredoxin disulfide + H2O <=> Thioredoxin + UDP (R02018, EC 1.17.4.1). Catalysed by ribonucleoside-diphosphate reductase beta chain: RVR_6844.
Step 2: dUDP <=> dUTP. ATP + dUDP <=> ADP + dUTP (R02331, EC 2.7.4.6). Catalysed by nucleoside-diphosphate kinase: RVR_3153.
Step 3: dUTP => dUMP. dUTP + H2O <=> dUMP + Diphosphate (R02100, EC 3.6.1.23). Catalysed by dUTP diphosphatase: RVR_7855.
Step 4: dUMP => dTMP. 5,10-Methylenetetrahydrofolate + dUMP + NADPH + H+ <=> Tetrahydrofolate + dTMP + NADP+ (R06613, EC 2.1.1.148). Catalysed by thymidylate synthase (FAD): RVR_7657.
Step 5: dTMP => dTDP. ATP + dTMP <=> ADP + dTDP (R02094, EC 2.7.4.9). Catalysed by dTMP kinase: RVR_5624.
Step 6: dTDP <=> dTTP. ATP + dTDP <=> ADP + dTTP (R02093, EC 2.7.4.6). Catalysed by nucleoside-diphosphate kinase: RVR_3153.

Reaction sequence 2
Step 1: UMP <=> UDP. ATP + UMP <=> ADP + UDP (R00158, EC 2.7.4.22). Catalysed by uridylate kinase: RVR_7569.
Step 2: UDP <=> UTP. ATP + UDP <=> ADP + UTP (R00156, EC 2.7.4.6). Catalysed by nucleoside-diphosphate kinase: RVR_3153.
Step 3: UTP => CTP. ATP + UTP + Ammonia <=> ADP + Orthophosphate + CTP (R00571, EC 6.3.4.2). Catalysed by CTP synthase: RVR_1830. Alternatively: ATP + UTP + L-Glutamine + H2O <=> ADP + Orthophosphate + CTP + L-Glutamate (R00573, EC 6.3.4.2). Catalysed by CTP synthase: RVR_1830.
Step 4: CTP <=> CDP. ATP + CDP <=> ADP + CTP (R00570, EC 2.7.4.6). Catalysed by nucleoside-diphosphate kinase: RVR_3153.

Reaction sequence 3
Step 1: L-Glutamine => Carbamoyl phosphate. 2 ATP + L-Glutamine + HCO3- + H2O <=> 2 ADP + Orthophosphate + L-Glutamate + Carbamoyl phosphate (R00575, EC 6.3.5.5). Catalysed by carbamoyl-phosphate synthase large subunit: RVR_1084; carbamoyl-phosphate synthase small subunit: RVR_1087.
Step 2: Carbamoyl phosphate => N-Carbamoyl-L-aspartate. Carbamoyl phosphate + L-Aspartate <=> Orthophosphate + N-Carbamoyl-L-aspartate (R01397, EC 2.1.3.2). Catalysed by aspartate carbamoyltransferase catalytic subunit: RVR_1089.
Step 3: N-Carbamoyl-L-aspartate <=> (S)-Dihydroorotate. (S)-Dihydroorotate + H2O <=> N-Carbamoyl-L-aspartate (R01993, EC 3.5.2.3). Catalysed by dihydroorotase: RVR_1090.
Step 4: (S)-Dihydroorotate <=> Orotate. (S)-Dihydroorotate + Quinone <=> Orotate + Hydroquinone (R01868, EC 1.3.5.2). Catalysed by dihydroorotate dehydrogenase: RVR_1080.
Step 5: Orotate + 5-Phospho-alpha-D-ribose 1-diphosphate <=> Orotidine 5'-phosphate. Orotidine 5'-phosphate + Diphosphate <=> Orotate + 5-Phospho-alpha-D-ribose 1-diphosphate (R01870, EC 2.4.2.10). Catalysed by orotate phosphoribosyltransferase: RVR_5578.
Step 6: Orotidine 5'-phosphate => UMP. Orotidine 5'-phosphate <=> UMP + CO2 (R00965, EC 4.1.1.23). Catalysed by orotidine-5'-phosphate decarboxylase: RVR_1082.

Reaction sequence 4 (genes listed for only part of it)
Step 1: Uracil <=> 5,6-Dihydrouracil. Reaction R00978 or R00977. No gene is listed for this step.
Step 2: 5,6-Dihydrouracil <=> 3-Ureidopropionate. 5,6-Dihydrouracil + H2O <=> 3-Ureidopropionate (R02269, EC 3.5.2.2). Catalysed by dihydropyrimidinase: RVR_8173.
Step 3: 3-Ureidopropionate => beta-Alanine. 3-Ureidopropionate + H2O <=> beta-Alanine + CO2 + Ammonia (R00905, EC 3.5.1.6). Catalysed by beta-ureidopropionase: RVR_8171; beta-ureidopropionase / N-carbamoyl-L-amino-acid hydrolase: RVR_3619.
Step 4: New starting compound: Thymine <=> (R)-5,6-Dihydrothymine. Reaction R01415 or R11026. No gene is listed for this step.
Step 5: (R)-5,6-Dihydrothymine <=> (R)-3-Ureidoisobutyrate. (R)-5,6-Dihydrothymine + H2O <=> (R)-3-Ureidoisobutyrate (R03055, EC 3.5.2.2). Catalysed by dihydropyrimidinase: RVR_8173.
Step 6: (R)-3-Ureidoisobutyrate => (R)-3-Amino-2-methylpropanoate. (R)-3-Ureidoisobutyrate + H2O <=> (R)-3-Amino-2-methylpropanoate + CO2 + Ammonia (R04666, EC 3.5.1.6). Catalysed by beta-ureidopropionase: RVR_8171; beta-ureidopropionase / N-carbamoyl-L-amino-acid hydrolase: RVR_3619.

Reaction sequence 5
Step 1: ADP => dADP. dADP + Thioredoxin disulfide + H2O <=> Thioredoxin + ADP (R02017, EC 1.17.4.1). Catalysed by ribonucleoside-diphosphate reductase beta chain: RVR_6844.
Step 2: dADP => dATP. ATP + dADP <=> ADP + dATP (R01137, EC 2.7.4.6). Catalysed by nucleoside-diphosphate kinase: RVR_3153.
Step 3: New starting compound: GDP => dGDP. dGDP + Thioredoxin disulfide + H2O <=> GDP + Thioredoxin (R02019, EC 1.17.4.1). Catalysed by ribonucleoside-diphosphate reductase beta chain: RVR_6844.
Step 4: dGDP => dGTP. ATP + dGDP <=> ADP + dGTP (R01857, EC 2.7.4.6). Catalysed by nucleoside-diphosphate kinase: RVR_3153.
Step 5: New starting compound: CDP => dCDP. dCDP + Thioredoxin disulfide + H2O <=> Thioredoxin + CDP (R02024, EC 1.17.4.1). Catalysed by ribonucleoside-diphosphate reductase beta chain: RVR_6844.
Step 6: dCDP <=> dCTP. ATP + dCDP <=> ADP + dCTP (R02326, EC 2.7.4.6). Catalysed by nucleoside-diphosphate kinase: RVR_3153.
Step 7: New starting compound: UDP => dUDP. Reaction R02018 (RVR_6844), as in step 1 of reaction sequence 1.
Step 8: dUDP <=> dUTP. Reaction R02331 (RVR_3153), as in step 2 of reaction sequence 1.

Further reactions
- Uracil => (Z)-3-Ureidoacrylate peracid. Uracil + Reduced FMN + Oxygen <=> (Z)-3-Ureidoacrylate peracid + FMN (R09936, EC 1.14.99.46). Catalysed by pyrimidine oxygenase: RVR_1400.
- Uracil => UMP. UMP + Diphosphate <=> Uracil + 5-Phospho-alpha-D-ribose 1-diphosphate (R00966, EC 2.4.2.9). Catalysed by uracil phosphoribosyltransferase: RVR_4828; pyrimidine operon attenuation protein / uracil phosphoribosyltransferase: RVR_1091.
- UMP => Uridine. UMP + H2O <=> Uridine + Orthophosphate (R00963, EC 3.1.3.5). Catalysed by 5'-nucleotidase: RVR_3414.
- Uridine => UMP. ATP + Uridine <=> ADP + UMP (R00964, EC 2.7.1.48). Catalysed by uridine kinase: RVR_2269.
- Uridine => UMP. UTP + Uridine <=> UDP + UMP (R00967). Catalysed by uridine kinase: RVR_2269.
- Uridine => UMP. GTP + Uridine <=> GDP + UMP (R00968, EC 2.7.1.48). Catalysed by uridine kinase: RVR_2269.
- Uridine => UMP. ITP + Uridine <=> IDP + UMP (R00970). Catalysed by uridine kinase: RVR_2269.
- Uridine => UMP. dGTP + Uridine <=> dGDP + UMP (R01880). Catalysed by uridine kinase: RVR_2269.
- Uridine => UMP. dTTP + Uridine <=> dTDP + UMP (R02097). Catalysed by uridine kinase: RVR_2269.
- Uridine => UMP. dCTP + Uridine <=> dCDP + UMP (R02327). Catalysed by uridine kinase: RVR_2269.
- Uridine => UMP. dUTP + Uridine <=> dUDP + UMP (R02332). Catalysed by uridine kinase: RVR_2269.
- dUMP => dUDP. ATP + dUMP <=> ADP + dUDP (R02098, EC 2.7.4.9). Catalysed by dTMP kinase: RVR_5624.
- dUMP => Deoxyuridine. dUMP + H2O <=> Deoxyuridine + Orthophosphate (R02102, EC 3.1.3.5). Catalysed by 5'-nucleotidase: RVR_3414.
- Deoxyuridine => dUMP. ATP + Deoxyuridine <=> ADP + dUMP (R02099, EC 2.7.1.21). Catalysed by thymidine kinase: RVR_7835.
- Deoxyuridine <=> Uracil. Deoxyuridine + Orthophosphate <=> Uracil + 2-Deoxy-D-ribose 1-phosphate (R02484, EC 2.4.2.4). Catalysed by thymidine phosphorylase: RVR_6423.
- dTMP => Thymidine. dTMP + H2O <=> Thymidine + Orthophosphate (R01569, EC 3.1.3.5). Catalysed by 5'-nucleotidase: RVR_3414.
- Thymidine => dTMP. ATP + Thymidine <=> ADP + dTMP (R01567, EC 2.7.1.21). Catalysed by thymidine kinase: RVR_7835.
- Thymidine <=> Thymine + 2-Deoxy-D-ribose 1-phosphate. Thymidine + Orthophosphate <=> Thymine + 2-Deoxy-D-ribose 1-phosphate (R01570, EC 2.4.2.4). Catalysed by thymidine phosphorylase: RVR_6423.
- dTTP => dTMP. dTTP + H2O <=> dTMP + Diphosphate (R11323, EC 3.6.1.-). Catalysed by nucleoside triphosphate pyrophosphatase: RVR_6461.
- UTP => UMP. UTP + H2O <=> UMP + Diphosphate (R00662, EC 3.6.1.-). Catalysed by nucleoside triphosphate pyrophosphatase: RVR_6461.
- CTP => CMP. CTP + H2O <=> CMP + Diphosphate (R00515, EC 3.6.1.-). Catalysed by nucleoside triphosphate pyrophosphatase: RVR_6461.
- Cytosine => Uracil. Cytosine + H2O <=> Uracil + Ammonia (R00974, EC 3.5.4.1). Catalysed by cytosine/creatinine deaminase: RVR_6166.
- Cytidine => CMP. ATP + Cytidine <=> ADP + CMP (R00513, EC 2.7.1.48). Catalysed by uridine kinase: RVR_2269.
- CMP => Cytidine. CMP + H2O <=> Cytidine + Orthophosphate (R00511, EC 3.1.3.5). Catalysed by 5'-nucleotidase: RVR_3414.
- Cytidine => CMP. UTP + Cytidine <=> UDP + CMP (R00516). Catalysed by uridine kinase: RVR_2269.
- CMP <=> CDP. ATP + CMP <=> ADP + CDP (R00512, EC 2.7.4.25). Catalysed by CMP/dCMP kinase: RVR_1811.
- dCMP => Deoxycytidine. dCMP + H2O <=> Deoxycytidine + Orthophosphate (R01664, EC 3.1.3.5). Catalysed by 5'-nucleotidase: RVR_3414.
- dCMP <=> dCDP. ATP + dCMP <=> ADP + dCDP (R01665, EC 2.7.4.25). Catalysed by CMP/dCMP kinase: RVR_1811.
- 2'-Deoxy-5-hydroxymethylcytidine-5'-diphosphate => 2'-Deoxy-5-hydroxymethylcytidine-5'-triphosphate. 2'-Deoxy-5-hydroxymethylcytidine-5'-diphosphate + ATP <=> 2'-Deoxy-5-hydroxymethylcytidine-5'-triphosphate + ADP (R00139, EC 2.7.4.6). Catalysed by nucleoside-diphosphate kinase: RVR_3153.
- dCTP => dUTP. dCTP + H2O <=> dUTP + Ammonia (R02325, EC 3.5.4.13). Catalysed by dCTP deaminase: RVR_5533.
- Cytidine => CMP. GTP + Cytidine <=> GDP + CMP (R00517, EC 2.7.1.48). Catalysed by uridine kinase: RVR_2269.
- Cytidine => CMP. dATP + Cytidine <=> dADP + CMP (R01548). Catalysed by uridine kinase: RVR_2269.
- Cytidine => CMP. dGTP + Cytidine <=> dGDP + CMP (R02091). Catalysed by uridine kinase: RVR_2269.
- Cytidine => CMP. dCTP + Cytidine <=> dCDP + CMP (R02371). Catalysed by uridine kinase: RVR_2269.
- Cytidine => CMP. dUTP + Cytidine <=> dUDP + CMP (R02372). Catalysed by uridine kinase: RVR_2269.
- 5-Methylcytosine => Thymine. 5-Methylcytosine + H2O <=> Thymine + Ammonia (R01411, EC 3.5.4.1). Catalysed by cytosine/creatinine deaminase: RVR_6166.
- 2',3'-Cyclic UMP => 3'-UMP. 2',3'-Cyclic UMP + H2O <=> 3'-UMP (R03538, EC 3.1.4.16). Catalysed by 2',3'-cyclic-nucleotide 2'-phosphodiesterase / 3'-nucleotidase: RVR_2136.
- 3'-UMP => Uridine. 3'-UMP + H2O <=> Uridine + Orthophosphate (R01877, EC 3.1.3.6). Catalysed by 2',3'-cyclic-nucleotide 2'-phosphodiesterase / 3'-nucleotidase: RVR_2136.
- 2',3'-Cyclic CMP => 3'-CMP. 2',3'-Cyclic CMP + H2O <=> 3'-CMP (R03929, EC 3.1.4.16). Catalysed by 2',3'-cyclic-nucleotide 2'-phosphodiesterase / 3'-nucleotidase: RVR_2136.
- 3'-CMP => Cytidine. 3'-CMP + H2O <=> Cytidine + Orthophosphate (R02370, EC 3.1.3.6). Catalysed by 2',3'-cyclic-nucleotide 2'-phosphodiesterase / 3'-nucleotidase: RVR_2136.

This pathway is Pyrimidine metabolism - Actinacidiphila reveromycinica.
KEGG pathway arev00240
Class: Metabolism > Nucleotide metabolism

Modules complete in this genome
- Pyrimidine ribonucleotide biosynthesis, UMP => UDP/UTP,CDP/CTP (M00052)
- Pyrimidine deoxyribonucleotide biosynthesis, UDP => dTTP (M00938)
